Protoporphyrin-IX biosynthesis in Luteimonas granuli

Class: Porphyrin-containing compound metabolism. Proteins placed by automatic annotation (unreviewed entries).

Sub-pathway: 5-aminolevulinate from L-glutamyl-tRNA(Glu)
Step 1 of 2: glutamyl-tRNA reductase (EC 1.2.1.70). Genes: hemA (FPZ22_10595, A0A518N5S0)
  (S)-4-amino-5-oxopentanoate + tRNA(Glu) + NADP(+) = L-glutamyl-tRNA(Glu) + NADPH + H(+) [RHEA:12344]
Step 2 of 2: glutamate-1-semialdehyde 2,1-aminomutase (EC 5.4.3.8). Genes: hemL (FPZ22_09280, A0A518N556)
  (S)-4-amino-5-oxopentanoate = 5-aminolevulinate [RHEA:14265]

Sub-pathway: coproporphyrinogen-III from 5-aminolevulinate
Step 1 of 4: porphobilinogen synthase (EC 4.2.1.24). Genes: hemB (FPZ22_08040, A0A518N4K7)
  2 5-aminolevulinate = porphobilinogen + 2 H2O + H(+) [RHEA:24064]
Step 2 of 4: hydroxymethylbilane synthase (EC 2.5.1.61). Genes: hemC (FPZ22_08580, A0A518N4V0)
  4 porphobilinogen + H2O = hydroxymethylbilane + 4 NH4(+) [RHEA:13185]
Step 3 of 4: uroporphyrinogen-III synthase (EC 4.2.1.75). Genes: FPZ22_06835 (A0A518N3Y8)
  hydroxymethylbilane = uroporphyrinogen III + H2O [RHEA:18965]
Step 4 of 4: uroporphyrinogen decarboxylase (EC 4.1.1.37). Genes: hemE (FPZ22_04540, A0A518N7E6)
  uroporphyrinogen III + 4 H(+) = coproporphyrinogen III + 4 CO2 [RHEA:19865]

Sub-pathway: protoporphyrinogen-IX from coproporphyrinogen-III (AdoMet route)
Step 1 of 1: coproporphyrinogen dehydrogenase (EC 1.3.98.3). Genes: hemN (FPZ22_00705, A0A518N120)
  coproporphyrinogen III + 2 S-adenosyl-L-methionine = protoporphyrinogen IX + 2 5'-deoxyadenosine + 2 L-methionine + 2 CO2 [RHEA:15425]

Sub-pathway: protoporphyrinogen-IX from coproporphyrinogen-III (O2 route)
Step 1 of 1: coproporphyrinogen oxidase (EC 1.3.3.3). Genes: hemF (FPZ22_08240, A0A518N4M8)
  coproporphyrinogen III + O2 + 2 H(+) = protoporphyrinogen IX + 2 CO2 + 2 H2O [RHEA:18257]

Sub-pathway: protoporphyrin-IX from protoporphyrinogen-IX
Step 1 of 1. Genes: FPZ22_03485 (A0A518N2C6)
  protoporphyrinogen IX + 3 A = protoporphyrin IX + 3 AH2 [RHEA:62000]
